Mycolic acid biosynthesis in Naumannella halotolerans

Class: Lipid metabolism. Proteins placed by automatic annotation (unreviewed entries).

Member: enoyl-[acyl-carrier-protein] reductase (NADH) (EC 1.3.1.9). Genes: CLV29_0473 (A0A4R7J8R6)
  a 2,3-saturated acyl-[ACP] + NAD(+) = a (2E)-enoyl-[ACP] + NADH + H(+) [RHEA:10240]
